A KEGG organism pathway
Organism: Aphanizomenon flos-aquae (Prokaryotes > Bacteria > Cyanobacteriota > Aphanizomenon)
Projected from a reference pathway through KEGG orthologs, so not all of it need apply to this organism.
Only part of this genome's gene assignments is listed here.

Reactions
* Phenylpyruvate <=> L-Phenylalanine. L-Phenylalanine + 2-Oxoglutarate <=> Phenylpyruvate + L-Glutamate (R00694, EC 2.6.1.1, 2.6.1.9). Catalysed by aspartate aminotransferase: HEQ12_02665; histidinol-phosphate aminotransferase: HEQ12_05015.
* Phenylpyruvate => 2-Hydroxyphenylacetate. Phenylpyruvate + Oxygen <=> 2-Hydroxyphenylacetate + CO2 (R01372, EC 1.13.11.27). Catalysed by 4-hydroxyphenylpyruvate dioxygenase: hppD (HEQ12_13005).
* 2-Phenylacetamide => Phenylacetic acid. 2-Phenylacetamide + H2O <=> Phenylacetic acid + Ammonia (R02540, EC 3.5.1.4). Catalysed by amidase: HEQ12_04000.

This pathway is Phenylalanine metabolism - Aphanizomenon flos-aquae.
KEGG pathway aflo00360
Class: Metabolism > Amino acid metabolism
